Organism: Sequoiadendron giganteum
Source: MapMan bin assignment (PLAZA 5.0)

Genes assigned to this bin (3):
- SEGI_23444
- SEGI_04496
- SEGI_22066

MapMan bin: Secondary metabolism > phenolics > flavonoid biosynthesis > anthocyanidins > dihydroflavonol 4-reductase
Identifier: 9.2.2.10.1
Parent bin: Secondary metabolism > phenolics > flavonoid biosynthesis > anthocyanidins
